Organism: Halomonas salipaludis. Proteins placed by automatic annotation (unreviewed entries).

Sub-pathway: D-alanine from L-alanine
Step 1 of 1: alanine racemase (EC 5.1.1.1). Genes: alr (CK498_12120, A0A2A2EW79)
  L-alanine = D-alanine [RHEA:20249]

Pathway: D-alanine biosynthesis (amino-acid biosynthesis) in Halomonas salipaludis.
